Selenocysteinyl-tRNA(Sec) biosynthesis in Budvicia aquatica

Class: Aminoacyl-tRNA biosynthesis. Proteins placed by automatic annotation (unreviewed entries).

Sub-pathway: L-seryl-tRNA(Sec) from L-serine and tRNA(Sec)
Step 1 of 1: serine--tRNA ligase (EC 6.1.1.11). Genes: serS (CRN84_19610, A0A2C6C4W4)
  tRNA(Sec) + L-serine + ATP = L-seryl-tRNA(Sec) + AMP + diphosphate + H(+) [RHEA:42580]
  tRNA(Ser) + L-serine + ATP = L-seryl-tRNA(Ser) + AMP + diphosphate + H(+) [RHEA:12292]

Sub-pathway: selenocysteinyl-tRNA(Sec) from L-seryl-tRNA(Sec) (bacterial route)
Step 1 of 1: L-seryl-tRNA(Sec) selenium transferase (EC 2.9.1.1). Genes: selA (CRN84_01955, A0A2C6DIP2)
  L-seryl-tRNA(Sec) + selenophosphate + H(+) = L-selenocysteinyl-tRNA(Sec) + phosphate [RHEA:22728]
